L-tryptophan degradation via kynurenine pathway in Virgibacillus necropolis

Class: Amino-acid degradation. Proteins placed by automatic annotation (unreviewed entries).

Sub-pathway: L-kynurenine from L-tryptophan
Step 1 of 2: tryptophan 2,3-dioxygenase (EC 1.13.11.11). Genes: kynA (CFK40_18840, A0A221MH15)
  L-tryptophan + O2 = N-formyl-L-kynurenine [RHEA:24536]
Step 2 of 2: arylformamidase (EC 3.5.1.9). Genes: kynB (CFK40_18835, A0A221MH18)
  N-formyl-L-kynurenine + H2O = L-kynurenine + formate + H(+) [RHEA:13009]
